Urea cycle in Lactobacillus salivarius ERR2221215
Subsystem of AGORA2 Lactobacillus salivarius ERR2221215, a genome-scale metabolic model of Lactobacillus salivarius ERR2221215, version 2.01. It holds 5 reactions and 3 genes.
Reactions are grouped by the subsystem they have in other AGORA2 strains.

- N(2)-acetyl-L-ornithine + H2O ⇌ Acetate + Ornithine in the cytoplasm. Acetylornithine deacetylase, reversible (EC 3.5.1.14, 3.5.1.16), encoded by ERR2221215.contigs.RAST.CDS.764 or ERR2221215.contigs.RAST.CDS.1140.
- H+ + Ornithine → CO2 + Putrescine in the cytoplasm. Ornithine Decarboxylase (EC 4.1.1.17), encoded by ERR2221215.contigs.RAST.CDS.759.
- S-Adenosylmethioninamine + Putrescine → 5-Methylthioadenosine + H+ + Spermidine in the cytoplasm. Spermidine Synthase (EC 2.5.1.16), no gene assigned.
- L-arginine + H2O → Ornithine + Urea in the cytoplasm. Arginase (EC 3.5.3.1), no gene assigned.
- L-Glutamate 5-semialdehyde → 1-Pyrroline-5-carboxylate + H2O + H+ in the cytoplasm. L-Glutamate 5-Semialdehyde Dehydratase (Spontaneous), no gene assigned.

Genes: ERR2221215.contigs.RAST.CDS.764, ERR2221215.contigs.RAST.CDS.1140, ERR2221215.contigs.RAST.CDS.759